L-arginine biosynthesis in Nitrincola nitratireducens

Class: Amino-acid biosynthesis. Proteins placed by automatic annotation (unreviewed entries).

Sub-pathway: N(2)-acetyl-L-ornithine from L-glutamate
Step 1 of 4: amino-acid N-acetyltransferase (EC 2.3.1.1). Genes: argA (D791_00579, W9UZ57)
  L-glutamate + acetyl-CoA = N-acetyl-L-glutamate + CoA + H(+) [RHEA:24292]
Step 1 of 4: amino-acid N-acetyltransferase (EC 2.3.1.1); glutamate N-acetyltransferase (EC 2.3.1.35). Genes: argJ_1 (D791_01504, W9V463), argJ_2 (D791_01505, W9V6K6)
  L-glutamate + acetyl-CoA = N-acetyl-L-glutamate + CoA + H(+) [RHEA:24292]
  N(2)-acetyl-L-ornithine + L-glutamate = N-acetyl-L-glutamate + L-ornithine [RHEA:15349]
Step 2 of 4: acetylglutamate kinase (EC 2.7.2.8). Genes: argB (D791_02500, W9V0F5)
  N-acetyl-L-glutamate + ATP = N-acetyl-L-glutamyl 5-phosphate + ADP [RHEA:14629]
Step 3 of 4: N-acetyl-gamma-glutamyl-phosphate reductase (EC 1.2.1.38). Genes: argC (D791_03792, W9VF85)
  N-acetyl-L-glutamate 5-semialdehyde + phosphate + NADP(+) = N-acetyl-L-glutamyl 5-phosphate + NADPH + H(+) [RHEA:21588]
Step 4 of 4: acetylornithine transaminase (EC 2.6.1.11). Genes: argD (D791_02311, W9V169)
  N(2)-acetyl-L-ornithine + 2-oxoglutarate = N-acetyl-L-glutamate 5-semialdehyde + L-glutamate [RHEA:18049]

Sub-pathway: carbamoyl phosphate from bicarbonate
Step 1 of 1: carbamoyl-phosphate synthase (glutamine-hydrolyzing) (EC 6.3.5.5); carbamoyl-phosphate synthase (ammonia) (EC 6.3.4.16). Genes: carB (D791_03753, W9UPY2)
  hydrogencarbonate + L-glutamine + 2 ATP + H2O = carbamoyl phosphate + L-glutamate + 2 ADP + phosphate + 2 H(+) [RHEA:18633]
  hydrogencarbonate + NH4(+) + 2 ATP = carbamoyl phosphate + 2 ADP + phosphate + 2 H(+) [RHEA:18029]

Sub-pathway: L-arginine from L-ornithine and carbamoyl phosphate
Step 2 of 3: argininosuccinate synthase (EC 6.3.4.5). Genes: argG (D791_02315, W9VJH1)
  L-citrulline + L-aspartate + ATP = 2-(N(omega)-L-arginino)succinate + AMP + diphosphate + H(+) [RHEA:10932]
Step 3 of 3: argininosuccinate lyase (EC 4.3.2.1). Genes: argH (D791_02598, W9UTH3)
  2-(N(omega)-L-arginino)succinate = fumarate + L-arginine [RHEA:24020]
